Pathway: Axon guidance - Orcinus orca (killer whale)
KEGG pathway oor04360
Organism: Orcinus orca (killer whale) (Eukaryotes > Animals > Mammals > Artiodactyla)
The steps and any description are KEGG's general ones. This genome's genes are matched to them by orthology.
Class: Organismal Systems > Development and regeneration

Axon guidance represents a key stage in the formation of neuronal network. Axons are guided by a variety of guidance factors, such as netrins, ephrins, Slits, and semaphorins. These guidance cues are read by growth cone receptors, and signal transduction pathways downstream of these receptors converge onto the Rho GTPases to elicit changes in cytoskeletal organization that determine which way the growth cone will turn.

## Interactions and regulation (reference wiring, genes placed by orthology)
Key: -> activation, -| inhibition, => induced expression, =| repressed expression, --- binding, -+- dissociation, ..> indirect effect, -/- lost interaction, ... state change.
NTNG1 --- LRRC4C
NTN1 -> 101282051 [DCC]; the complex of 101282051 [DCC] + UNC5B group (UNC5B, UNC5A, UNC5D, UNC5C)
101282051 [DCC] -> PLCG1/PLCG2
101282051 [DCC] -> PTK2 (phosphorylation)
101282051 [DCC] --- NCK1/101276477 [NCK1]
NCK1/101276477 [NCK1] --- PAK1 group (PAK1, PAK2, PAK3, PAK4, PAK5, PAK6)
PTK2 -> FYN; SRC
SRC -> RAC1/RAC2/RAC3; CDC42
CDC42 -> PAK1 group; ABLIM3/ABLIM1/ABLIM2
RAC1/RAC2/RAC3 -> PAK1 group; ABLIM3/ABLIM1/ABLIM2
FYN -> RAC1/RAC2/RAC3; CDC42
FYN -| RHOA
RHOA -> ROCK1/ROCK2
PLCG1/PLCG2 -> Calcium cation (indirect effect)
Calcium cation -> PPP3CC group (PPP3CC, PPP3CA, PPP3CB, PPP3R1, PPP3R2)
PPP3CC group -> NFATC2/NFATC3/NFATC4 (dephosphorylation)
NTNG2 --- LRRC4
RGMA -> NEO1
RGMA -| LRIG2
NEO1 -> PTK2
NEO1 --- ARHGEF12
PTK2 -> RHOA (indirect effect)
ROCK1/ROCK2 -> MYL5 group (MYL5, MYL9, 101289494 [MYL12], 101290058 [MYL12]) (phosphorylation)
LRIG2 --- NEO1
PTK2 -> 101282051 [DCC]; UNC5B group (phosphorylation)
UNC5B group --- PTPN11
SRC -> 101282051 [DCC]; UNC5B group (phosphorylation)
EFNA5 group (EFNA5, EFNA1, EFNA3, EFNA4, EFNA2) -> RASA1; FYN; EPHA1 group (EPHA1, EPHA2, EPHA3, EPHA4, EPHA5, EPHA6, EPHA7, EPHA8)
EPHA1 group -> ABL1; RASA1; NGEF
NGEF -> RHOA
NGEF -| RAC1/RAC2/RAC3; CDC42
RASA1 -| HRAS group (HRAS, KRAS, NRAS, 101271947 [HRAS])
HRAS group -> MAPK1/MAPK3 (indirect effect)
ABL1 -> ENAH/101276781 [ENAH]
EFNB2/EFNB1/EFNB3 -> NCK2; EPHB1 group (EPHB1, EPHB2, EPHB3, EPHB4, EPHB6)
EFNB2/EFNB1/EFNB3 --- RGS3
RGS3 -| GNAI1/GNAI2/GNAI3
NCK2 -> PTK2
EPHB1 group -> ABL1; RASA1; NGEF
CXCL12 -> CXCR4
CXCR4 -> GNAI1/GNAI2/GNAI3
SLIT1 -> ROBO2; ROBO1
ROBO1 -> SRGAP2/SRGAP3/SRGAP1; the complex of NCK2 + PAK1 group
the complex of NCK2 + PAK1 group -> RAC1/RAC2/RAC3
SRGAP2/SRGAP3/SRGAP1 -| CDC42
ROBO2 -> SRGAP2/SRGAP3/SRGAP1; the complex of NCK2 + PAK1 group
SLIT2 -> ROBO2; ROBO1
ROBO3 -| ROBO1
ABL1 -> ENAH/101276781 [ENAH]; ROBO2; ROBO1 (phosphorylation)
PAK1 group --- NCK2
SEMA3G group (SEMA3G, SEMA3C, SEMA3E, SEMA3A, SEMA3D, SEMA3F, SEMA3B) -> NRP1
L1CAM -> NRP1
FES -> PLXNA1 group (PLXNA1, PLXNA2, PLXNA3, PLXNA4); the complex of DPYSL2 + DPYSL5 (phosphorylation)
PLXNA1 group -> RAC1/RAC2/RAC3
PLXNA1 group --- RND1; NRP1
PAK1 group -> LIMK1/101273335 [LIMK2] (phosphorylation)
LIMK1/101273335 [LIMK2] -| CFL1 group (CFL1, CFL2, 101275319 [CFL], 101281772 [CFL]) (phosphorylation)
RND1 -| RHOA
FYN -> PLXNA1 group; CDK5 (phosphorylation)
CDK5 -> DPYSL2 (phosphorylation)
RHOD -| RND1
RHOD --- PLXNA1 group
DPYSL5 --- DPYSL2
GSK3B -> DPYSL2 (phosphorylation)
SEMA4B group (SEMA4B, SEMA4F, SEMA4D, SEMA4A, SEMA4G, SEMA4C) -> PLXNB3/PLXNB1/PLXNB2
PLXNB3/PLXNB1/PLXNB2 -| RAC1/RAC2/RAC3; RRAS
PLXNB3/PLXNB1/PLXNB2 --- MET; RND1; ARHGEF12
RRAS -> RHOA
RHOA -> RAF1 (indirect effect)
ARHGEF12 -> RHOA
RND1 -> RHOA
SEMA7A -> PLXNC1; ITGB1
ITGB1 -> PTK2 (indirect effect)
PTK2 -> MAPK1/MAPK3 (indirect effect)
SHH -> PTCH1; BOC
PTCH1 -> SMO
SMO -> PRKCA
SMO -> Calcium cation (indirect effect)
Calcium cation -> PRKCA
PRKCA -> ILK (phosphorylation)
BOC -> SMO
SMO -> FYN/SRC (phosphorylation, indirect effect)
WNT5A/WNT5B -> FZD3; RYK/101279065 [RYK]
RYK/101279065 [RYK] -> Calcium cation (indirect effect)
Calcium cation -> CAMK2D group (CAMK2D, CAMK2A, CAMK2G, CAMK2B)
FZD3 -> Calcium cation (indirect effect)
WNT4 -> FZD3
FZD3 -> PIK3CA group (PIK3CA, PIK3CD, PIK3CB, PIK3R3, PIK3R2, PIK3R1) (indirect effect)
PIK3CA group -> PDPK1 (indirect effect)
PDPK1 -> the complex of PRKCZ + PARD6G/PARD6A/PARD6B + PARD3 (indirect effect)
the complex of PRKCZ + PARD6G/PARD6A/PARD6B + PARD3 -| GSK3B (phosphorylation)
the complex of BMP7 + GDF7 -> the complex of BMPR1B + BMPR2
the complex of BMPR1B + BMPR2 -> LIMK1
LIMK1 -| CFL1 group (phosphorylation)
TRPC1 group (TRPC1, TRPC3, TRPC4, TRPC5, TRPC6) -> BMPR2
PPP3CC group -> SSH1/SSH3/SSH2
SSH1/SSH3/SSH2 -> CFL1 group (dephosphorylation)
PARD3 --- the complex of PRKCZ + PARD6G/PARD6A/PARD6B

## Genes
CAMK2D (101269181): calcium/calmodulin-dependent protein kinase type II subunit delta isoform X16 [K04515; EC 2.7.11.17]
PLXNA1 (101269203): plexin-A1 isoform X1 [K06820]
PLXNA2 (101269343): plexin-A2 isoform X3 [K06820]
RHOD (101269490): rho-related GTP-binding protein RhoD [K07530]
RAC2 (101269741): ras-related C3 botulinum toxin substrate 2 isoform X1 [K07860]
SEMA6B (101269981): semaphorin-6B isoform X1 [K06842]
MYL5 (101270012): myosin light chain 5 isoform X2 [K12753]
SHH (101270161): sonic hedgehog protein [K11988]
EPHA3 (101270211): ephrin type-A receptor 3 [K05104; EC 2.7.10.1]
CDC42 (101270289): cell division control protein 42 homolog isoform X1 [K04393]
ROBO2 (101270406): roundabout homolog 2 isoform X1 [K06754]
EPHA1 (101270456): ephrin type-A receptor 1 isoform X1 [K05102; EC 2.7.10.1]
CXCR4 (101270504): C-X-C chemokine receptor type 4 [K04189]
SEMA3G (101270696): semaphorin-3G isoform X2 [K06840]
EFNA5 (101270772): ephrin-A5 isoform X1 [K05462]
PDPK1 (101270868): LOW QUALITY PROTEIN: 3-phosphoinositide-dependent protein kinase 1 [K06276; EC 2.7.11.1]
WNT4 (101270876): protein Wnt-4 isoform X2 [K00408]
MYL9 (101270950): myosin regulatory light polypeptide 9 [K12755]
PPP3CC (101271019): serine/threonine-protein phosphatase 2B catalytic subunit gamma isoform isoform X7 [K04348; EC 3.1.3.16]
SSH1 (101271213): protein phosphatase Slingshot homolog 1 isoform X2 [K05766; EC 3.1.3.16, 3.1.3.48]
SEMA5B (101271288): semaphorin-5B [K06841]
ROBO1 (101271297): roundabout homolog 1 isoform X1 [K06753]
EPHA8 (101271520): ephrin type-A receptor 8 isoform X1 [K05109; EC 2.7.10.1]
GNAI1 (101271719): guanine nucleotide-binding protein G(i) subunit alpha-1 [K04630]
RND1 (101271776): rho-related GTP-binding protein Rho6 [K07531]
CAMK2A (101271879): calcium/calmodulin-dependent protein kinase type II subunit alpha isoform X1 [K04515; EC 2.7.11.17]
PAK5 (101271942): serine/threonine-protein kinase PAK 5 [K05736; EC 2.7.11.1]
101271947: GTPase HRas-like isoform X4 [K02833]
BOC (101272014): brother of CDO isoform X1 [K20020]
PAK3 (101272214): serine/threonine-protein kinase PAK 3 [K05733; EC 2.7.11.1]
ARHGEF12 (101272295): rho guanine nucleotide exchange factor 12 isoform X1 [K07532]
SLIT3 (101272351): slit homolog 3 protein [K06850]
PAK2 (101272383): serine/threonine-protein kinase PAK 2 isoform X1 [K04410; EC 2.7.11.1]
NTN3 (101272437): netrin-3 [K06844]
FES (101272462): tyrosine-protein kinase Fes/Fps isoform X1 [K07527; EC 2.7.10.2]
CFL1 (101272563): cofilin-1 [K05765]
EPHB2 (101272607): ephrin type-B receptor 2 isoform X1 [K05111; EC 2.7.10.1]
PPP3R1 (101272877): calcineurin subunit B type 1 [K06268]
RAF1 (101272984): RAF proto-oncogene serine/threonine-protein kinase isoform X1 [K04366; EC 2.7.11.1]
SEMA3C (101273232): semaphorin-3C [K06840]
MAPK1 (101273287): mitogen-activated protein kinase 1 isoform X1 [K04371; EC 2.7.11.24]
101273335: LIM domain kinase 2 isoform X4 [K05744; EC 2.7.11.1]
EFNA1 (101273504): ephrin-A1 isoform X4 [K05462]
RRAS (101273601): ras-related protein R-Ras [K07829]
EPHB6 (101273628): ephrin type-B receptor 6 isoform X1 [K05114; EC 2.7.10.1]
TRPC3 (101273749): short transient receptor potential channel 3 isoform X1 [K04966]
PLXNA3 (101273762): plexin-A3 isoform X4 [K06820]
RHOA (101273830): transforming protein RhoA [K04513]
EFNA3 (101273928): ephrin-A3 isoform X1 [K05462]
RAC1 (101274018): ras-related C3 botulinum toxin substrate 1 isoform X3 [K04392]
SRGAP2 (101274068): SLIT-ROBO Rho GTPase-activating protein 2 isoform X3 [K07526]
TRPC5 (101274142): short transient receptor potential channel 5 [K04968]
EFNA4 (101274162): ephrin-A4 isoform X2 [K05462]
SEMA6D (101274247): semaphorin-6D isoform X3 [K06842]
TRPC1 (101274365): short transient receptor potential channel 1 isoform X1 [K04964]
SEMA3E (101274386): semaphorin-3E [K06840]
TRPC6 (101274391): short transient receptor potential channel 6 isoform X1 [K04969]
SEMA6C (101274406): semaphorin-6C isoform X3 [K06842]
RYK (101274452): tyrosine-protein kinase RYK isoform X2 [K05128; EC 2.7.10.1]
NCK2 (101274780): cytoplasmic protein NCK2 [K19862]
SEMA3A (101274882): semaphorin-3A [K06840]
UNC5B (101275008): netrin receptor UNC5B isoform X1 [K07521]
RASA1 (101275044): ras GTPase-activating protein 1 isoform X2 [K04352]
SRC (101275089): proto-oncogene tyrosine-protein kinase Src isoform X3 [K05704; EC 2.7.10.2]
SEMA3D (101275132): semaphorin-3D [K06840]
NTN1 (101275242): netrin-1 [K06843]
101275319: cofilin-2 [K05765]
PTK2 (101275490): focal adhesion kinase 1 isoform X1 [K05725; EC 2.7.10.2]
SEMA3F (101275583): semaphorin-3F isoform X3 [K06840]
SMO (101275764): smoothened homolog isoform X1 [K06226]
EPHA2 (101275767): ephrin type-A receptor 2 isoform X4 [K05103; EC 2.7.10.1]
NRAS (101276138): GTPase NRas [K07828]
PRKCA (101276350): protein kinase C alpha type [K02677; EC 2.7.11.13]
EPHB1 (101276364): ephrin type-B receptor 1 [K05110; EC 2.7.10.1]
ABLIM3 (101276368): actin-binding LIM protein 3 [K07520]
101276477: NCK adaptor protein 1 [K07365]
GNAI2 (101276500): guanine nucleotide-binding protein G(i) subunit alpha-2 [K04630]
EPHB4 (101276506): ephrin type-B receptor 4 [K05113; EC 2.7.10.1]
EPHB3 (101276616): ephrin type-B receptor 3 isoform X2 [K05112; EC 2.7.10.1]
BMPR2 (101276638): bone morphogenetic protein receptor type-2 isoform X1 [K04671; EC 2.7.11.30]
SEMA3B (101276748): semaphorin-3B isoform X1 [K06840]
101276781: enabled [K05746]
SEMA4B (101277037): semaphorin-4B [K06521]
LRRC4 (101277322): leucine-rich repeat-containing protein 4 [K16351]
NTNG2 (101277339): netrin-G2 isoform X2 [K16359]
GNAI3 (101277471): guanine nucleotide-binding protein G(i) subunit alpha-3 [K04630]
PIK3R3 (101277568): phosphatidylinositol 3-kinase regulatory subunit gamma isoform X1 [K02649]
EPHA5 (101277666): ephrin type-A receptor 5 isoform X4 [K05106; EC 2.7.10.1]
SEMA4F (101277700): semaphorin-4F isoform X1 [K06521]
EPHA4 (101277721): ephrin type-A receptor 4 isoform X1 [K05105; EC 2.7.10.1]
NCK1 (101277943): cytoplasmic protein NCK1 isoform X1 [K07365]
PIK3CA (101278075): phosphatidylinositol 4,5-bisphosphate 3-kinase catalytic subunit alpha isoform [K00922; EC 2.7.1.153]
RAC3 (101278177): ras-related C3 botulinum toxin substrate 3 isoform X1 [K07861]
LRRC4C (101278282): leucine-rich repeat-containing protein 4C [K07523]
PPP3CA (101278517): protein phosphatase 3 catalytic subunit alpha isoform X3 [K04348; EC 3.1.3.16]
PAK4 (101278812): serine/threonine-protein kinase PAK 4 [K05734; EC 2.7.11.1]
L1CAM (101278883): neural cell adhesion molecule L1 isoform X1 [K06550]
WNT5A (101278965): protein Wnt-5a isoform X2 [K00444]
PIK3CD (101278974): phosphatidylinositol 4,5-bisphosphate 3-kinase catalytic subunit delta isoform isoform X2 [K00922; EC 2.7.1.153]
ROCK1 (101278979): rho-associated protein kinase 1 isoform X1 [K04514; EC 2.7.11.39]
101279065: LOW QUALITY PROTEIN: tyrosine-protein kinase RYK-like [K05128; EC 2.7.10.1]
FYN (101279266): tyrosine-protein kinase Fyn isoform X2 [K05703; EC 2.7.10.2]
NEO1 (101279480): neogenin isoform X6 [K06766]
LIMK1 (101279549): LIM domain kinase 1 isoform X1 [K05743; EC 2.7.11.1]
DPYSL2 (101279812): dihydropyrimidinase-related protein 2 isoform X1 [K07528]
NGEF (101279850): ephexin-1 isoform X2 [K07525]
MET (101280136): hepatocyte growth factor receptor isoform X1 [K05099; EC 2.7.10.1]
PARD3 (101280921): partitioning defective 3 homolog isoform X3 [K04237]
ABL1 (101281151): tyrosine-protein kinase ABL1 isoform X1 [K06619; EC 2.7.10.2]
SEMA4D (101281241): semaphorin-4D isoform X1 [K06521]
PIK3R2 (101281352): phosphatidylinositol 3-kinase regulatory subunit beta isoform X2 [K02649]
PLCG1 (101281412): 1-phosphatidylinositol 4,5-bisphosphate phosphodiesterase gamma-1 isoform X1 [K01116; EC 3.1.4.11]
SEMA6A (101281481): semaphorin-6A isoform X1 [K06842]
CAMK2G (101281498): calcium/calmodulin-dependent protein kinase type II subunit gamma isoform X8 [K04515; EC 2.7.11.17]
GDF7 (101281504): growth/differentiation factor 7 [K20013]
CDK5 (101281610): cyclin-dependent kinase 5 isoform X2 [K02090; EC 2.7.11.22]
UNC5A (101281712): netrin receptor UNC5A isoform X2 [K07521]
101281772: cofilin-1-like [K05765]
KRAS (101281897): GTPase KRas isoform X2 [K07827]
UNC5D (101282045): netrin receptor UNC5D [K07521]
101282051: deleted in colorectal carcinoma [K06765]
SLIT1 (101282064): slit homolog 1 protein [K06838]
EFNB2 (101282157): ephrin-B2 [K05463]
PLXNB3 (101282210): plexin-B3 isoform X1 [K06821]
CXCL12 (101282620): stromal cell-derived factor 1 isoform X1 [K10031]
SEMA4A (101282629): semaphorin-4A [K06521]
PIK3CB (101283011): phosphatidylinositol 4,5-bisphosphate 3-kinase catalytic subunit beta isoform isoform X1 [K00922; EC 2.7.1.153]
EFNB1 (101283099): ephrin-B1 isoform X3 [K05463]
NRP1 (101283100): neuropilin-1 isoform X2 [K06724]
TRPC4 (101283119): short transient receptor potential channel 4 [K04967]
BMP7 (101283186): bone morphogenetic protein 7 isoform X2 [K16621]
PRKCZ (101283233): protein kinase C zeta type isoform X3 [K18952; EC 2.7.11.13]
GSK3B (101283259): glycogen synthase kinase-3 beta isoform X1 [K03083; EC 2.7.11.26]
EPHA7 (101283296): ephrin type-A receptor 7 isoform X1 [K05108; EC 2.7.10.1]
ITGB1 (101283510): integrin beta-1 isoform X1 [K05719]
PLXNB1 (101283630): plexin-B1 isoform X2 [K06821]
SEMA4G (101283983): semaphorin-4G [K06521]
SSH3 (101284187): protein phosphatase Slingshot homolog 3 isoform X1 [K05766; EC 3.1.3.16, 3.1.3.48]
ABLIM1 (101284222): actin-binding LIM protein 1 isoform X5 [K07520]
PTCH1 (101284461): protein patched homolog 1 isoform X1 [K06225]
ENAH (101284498): protein enabled homolog isoform X5 [K05746]
RGMA (101284587): repulsive guidance molecule A isoform X2 [K23096]
SEMA5A (101284928): semaphorin-5A isoform X1 [K06841]
PARD6G (101284950): partitioning defective 6 homolog gamma [K06093]
SEMA7A (101285016): semaphorin-7A isoform X1 [K06529]
EFNB3 (101285159): ephrin-B3 isoform X1 [K05463]
PLCG2 (101285216): 1-phosphatidylinositol 4,5-bisphosphate phosphodiesterase gamma-2 [K05859; EC 3.1.4.11]
NFATC3 (101285271): nuclear factor of activated T-cells, cytoplasmic 3 isoform X1 [K17333]
PIK3R1 (101285437): phosphatidylinositol 3-kinase regulatory subunit alpha isoform X1 [K02649]
NTN4 (101285519): netrin-4 isoform X1 [K06845]
FZD3 (101285690): frizzled-3 isoform X2 [K02329]
HRAS (101286301): GTPase HRas isoform X2 [K02833]
SRGAP3 (101286379): SLIT-ROBO Rho GTPase-activating protein 3 isoform X3 [K07526]
PARD6A (101286488): partitioning defective 6 homolog alpha isoform X2 [K06093]
CFL2 (101286878): cofilin-2 [K05765]
PPP3CB (101286888): serine/threonine-protein phosphatase 2B catalytic subunit beta isoform isoform X7 [K04348; EC 3.1.3.16]
ABLIM2 (101287352): actin-binding LIM protein 2 isoform X2 [K07520]
CAMK2B (101287513): calcium/calmodulin-dependent protein kinase type II subunit beta isoform X5 [K04515; EC 2.7.11.17]
BMPR1B (101287667): bone morphogenetic protein receptor type-1B isoform X1 [K13578; EC 2.7.11.30]
SEMA4C (101287670): semaphorin-4C [K06521]
RGS3 (101287887): regulator of G-protein signaling 3 isoform X4 [K07524]
PAK1 (101288086): serine/threonine-protein kinase PAK 1 isoform X2 [K04409; EC 2.7.11.1]
PTPN11 (101288182): tyrosine-protein phosphatase non-receptor type 11 isoform X5 [K07293; EC 3.1.3.48]
UNC5C (101288242): netrin receptor UNC5C isoform X2 [K07521]
PLXNB2 (101288252): plexin-B2 [K06821]
PLXNC1 (101288393): plexin-C1 [K06572]
ROBO3 (101288434): LOW QUALITY PROTEIN: roundabout homolog 3 [K06755]
PARD6B (101288617): partitioning defective 6 homolog beta isoform X1 [K06093]
PAK6 (101288739): serine/threonine-protein kinase PAK 6 [K05735; EC 2.7.11.1]
ILK (101289017): integrin-linked protein kinase isoform X1 [K06272; EC 2.7.11.1]
NFATC4 (101289117): nuclear factor of activated T-cells, cytoplasmic 4 isoform X1 [K17334]
SLIT2 (101289133): slit homolog 2 protein isoform X1 [K06839]
ROCK2 (101289250): rho-associated protein kinase 2 [K17388; EC 2.7.11.39]
MAPK3 (101289394): mitogen-activated protein kinase 3 [K04371; EC 2.7.11.24]
SRGAP1 (101289420): SLIT-ROBO Rho GTPase-activating protein 1 isoform X1 [K07526]
WNT5B (101289426): protein Wnt-5b [K00444]
101289494: myosin regulatory light chain 12 [K12757]
EFNA2 (101289545): ephrin-A2 [K05462]
NTNG1 (101289600): netrin-G1 isoform X1 [K07522]
EPHA6 (101289645): ephrin type-A receptor 6 isoform X1 [K05107; EC 2.7.10.1]
NFATC2 (101289855): nuclear factor of activated T-cells, cytoplasmic 2 isoform X1 [K17332]
SSH2 (101289880): protein phosphatase Slingshot homolog 2 isoform X2 [K05766; EC 3.1.3.16, 3.1.3.48]
DPYSL5 (101290030): dihydropyrimidinase-related protein 5 isoform X2 [K07529]
PLXNA4 (101290045): plexin-A4 isoform X3 [K06820]
101290058: myosin regulatory light chain 12 [K12757]
LRIG2 (101290254): leucine-rich repeats and immunoglobulin-like domains protein 2 isoform X1 [K24609]
PPP3R2 (105748080): LOW QUALITY PROTEIN: calcineurin subunit B type 2 [K06268]

## Compounds on the reference map, across all species
Calcium cation

## Related pathways
MAPK signaling pathway; Cytokine-cytokine receptor interaction; Wnt signaling pathway; Regulation of actin cytoskeleton
